Alas1
Organism: Rattus norvegicus (translated from human by orthology)
Identifier: A0A0G2K962

Regulation collected from pathway and interaction resources:
Signalling regulators without a cited paper, each inhibits Alas1: A0A8I6G4B8, Ins1 [Wang]
Signalling regulators without a cited paper, each activates Alas1: A6K7B1, Nf1, Ppara [Wang]
Nfic induces transcription of Alas1 [RegNetwork, TRED, TRRUST, DoRothEA confidence A; PMID 15123725]
Ppara (Peroxisome proliferator-activated receptor alpha) induces transcription of Alas1 [ExTRI, NTNU.Curated; PMID 19289130]
Binding partners, no direction known: A6IVI3 [HuRI, InnateDB; PMID 25416956]; A6K4P2 [HuRI, InnateDB, IntAct; PMID 25416956, 32296183]; Alas1 [HuRI, IntAct; PMID 25416956, 32296183]; Cdc73 [HINT, InnateDB, IntAct; PMID 25910212, 25416956, 31515488]; D4A8F3 [HINT, HuRI, InnateDB, IntAct; PMID 33961781, 25416956, 21516116, 32296183]; Ep400 [InnateDB, IntAct; PMID 25416956, 21516116]; Klhl35 [InnateDB, IntAct; PMID 25416956, 32814053]; Lonrf1 [InnateDB, IntAct; PMID 25416956, 32296183]; Poldip2 [InnateDB, IntAct; PMID 25416956, 21516116]; Rtl8a [HuRI, InnateDB, IntAct; PMID 25416956, 32296183]; Tekt4 [HuRI, InnateDB, IntAct; PMID 25416956, 32296183]; Zfp658 [HuRI, InnateDB, IntAct; PMID 25416956, 32296183]